Organism: Zea mays M162W
Source: MaizeGDB_E2P2_M162W E2P2 pathway table (computationally predicted pathway/genome database)

Reactions in order:
1. L-dihomomethionine + 2 dioxygen + 2 reduced [NADPH-hemoprotein reductase] => (E)-5-(methylthio)pentanaldoxime + 3 H2O + CO2 + 2 oxidized [NADPH-hemoprotein reductase] (EC 1.14.14)
   no enzyme is linked to this step in the database
2. (E)-5-(methylthio)pentanaldoxime + dioxygen + a reduced [NADPH-hemoprotein reductase] => 1-aci-nitro-5-(methylsulfanyl)pentane + an oxidized [NADPH-hemoprotein reductase] + H2O
   no enzyme is linked to this step in the database
3. 1-aci-nitro-5-(methylsulfanyl)pentane + glutathione => (E)-1-(glutathion-S-yl)-N-hydroxy-ω-(methylsulfanyl)pentan-1-imine + H2O (spontaneous)
4. (E)-1-(glutathion-S-yl)-N-hydroxy-ω-(methylsulfanyl)pentan-1-imine + H2O => (E)-1-(L-cysteinylglycin-S-yl)-N-hydroxy-ω-(methylsulfanyl)pentan-1-imine + L-glutamate (EC 3.4.19.16)
   enzyme: glucosinolate gamma-glutamyl hydrolase, encoded by Zm00033ab056100, Zm00033ab105070, Zm00033ab198850, Zm00033ab219110, Zm00033ab229860
5. (E)-1-(L-cysteinylglycin-S-yl)-N-hydroxy-ω-(methylsulfanyl)pentan-1-imine + H2O => 5-(methylthio)pentyl-thiohydroximate + L-seryl-glycine (EC 4.4.1)
   no enzyme is linked to this step in the database
6. UDP-α-D-glucose + 5-(methylthio)pentyl-thiohydroximate => H+ + 4-(methylthio)butyldesulfoglucosinolate + UDP (EC 2.4.1.195)
   no enzyme is linked to this step in the database
7. 4-(methylthio)butyldesulfoglucosinolate + 3'-phosphoadenylyl-sulfate => adenosine 3',5'-bisphosphate + H+ + 4-(methylthio)butyl-glucosinolate (EC 2.8.2)
   enzyme: enzyme, encoded by Zm00033ab055850
8. 4-(methylthio)butyl-glucosinolate + dioxygen + NADPH + H+ => glucoraphanin + H2O + NADP+ (EC 1.14.13.237)
   enzyme: aliphatic glucosinolate S-oxygenase, encoded by Zm00033ab000480, Zm00033ab024090, Zm00033ab024530, Zm00033ab316290, Zm00033ab316300
9. glucoraphanin + dioxygen => H+ + gluconapin + methanesulfonate (EC 1.14.11)
   no enzyme is linked to this step in the database
10. gluconapin + dioxygen + a reduced two electron carrier => ξ-progoitrin + H2O + an oxidized electron carrier
   no enzyme is linked to this step in the database
11. ξ-progoitrin + sinapoyl-CoA => 2-sinapoyloxy-3-butenylglucosinolate + coenzyme A
   no enzyme is linked to this step in the database
12. ξ-progoitrin + benzoyl-CoA => 2-benzoyloxy-3-butenylglucosinolate + coenzyme A
   no enzyme is linked to this step in the database
   follows step 10
13. glucoraphanin => 4-hydroxybutylglucosinolate
   no enzyme is linked to this step in the database
   follows step 8
14. 4-hydroxybutylglucosinolate + sinapoyl-CoA => 4-sinapoyloxybutylglucosinolate + coenzyme A
   no enzyme is linked to this step in the database
15. 4-hydroxybutylglucosinolate + benzoyl-CoA => 4-benzoyloxybutylglucosinolate + coenzyme A
   no enzyme is linked to this step in the database
   follows step 13

Genes (11): Zm00033ab056100, Zm00033ab105070, Zm00033ab198850, Zm00033ab219110, Zm00033ab229860, Zm00033ab055850, Zm00033ab000480, Zm00033ab024090, Zm00033ab024530, Zm00033ab316290, Zm00033ab316300

The pathway described above is: glucosinolate biosynthesis from dihomomethionine

Identifier: PWYQT-4471
Synonyms: test
Pathway class: Glucosinolate Biosynthesis
Linked pathways: 6-(methylsulfanyl)-2-oxohexanoate -> aliphatic glucosinolate biosynthesis, side chain elongation cycle
Evidence in the reference record: experimental
References: PMID 19483696, 20303821, 18799661

Summary (from the reference record of this pathway):
Glucosinolates are nitrogen and sulfur containing secondary metabolites found mainly in the order Capparales, which includes crop plants such as oilseed rape, and the model plant Arabidopsis of the Brassicaceae family. Glucosinolates play an important role in plant defense. They also give the typical sharp taste and odor to many members of the Brassicaceae family such as mustard. Glucosinolates are derived from amino acids including methionine, phenylalanine and tyrosine, or tryptophan and are grouped into aliphatic, aromatic, and indolic glucosinolates, respectively. Most of our knowledge on glucosinolate metabolism came from studies in Arabidopsis. Arabidopsis accumulates over 30 different glucosinolates, of which the majority are aliphatic glucosinolates derived from chain elongated methionine (range from homomethionine to hexahomomethionine) (compare aliphatic glucosinolate biosynthesis, side chain elongation cycle). The profile of these glucosinolates varies a lot among Arabidopsis ecotypes, a result of allelic variation of the genes involved in glucosinolate biosynthesis. The conversion of aldoxime to thiohydroximate in glucosinolate biosynthesis involves the incorporation of reduced sulfur. Cysteine was previously suggested to be the sulfur-donor. Recent evidence indicates, however, glutathione is more likely to be the sulfur-donating molecule [PMID 19483696].
